Pathway: Arginine biosynthesis - Streptomyces secundicynarae
KEGG pathway ssec00220
Organism: Streptomyces secundicynarae (Prokaryotes > Bacteria > Actinomycetota > Streptomyces)
The steps and any description are KEGG's general ones. This genome's genes are matched to them by orthology.
Only part of this genome's gene assignments is listed here.
Class: Metabolism > Amino acid metabolism

## Ornithine-ammonia cycle (module M00978, complete in this genome)
(1) Ammonia => L-Glutamine. Reaction R00253.
(2) L-Glutamine => Carbamoyl phosphate. 2 ATP + L-Glutamine + HCO3- + H2O <=> 2 ADP + Orthophosphate + L-Glutamate + Carbamoyl phosphate (R00575, EC 6.3.5.5). Catalysed by carbamoyl-phosphate synthase large subunit: carB (ABZO29_36790); carbamoyl-phosphate synthase small subunit: carA (ABZO29_36785).
(3) Carbamoyl phosphate => L-Citrulline. Carbamoyl phosphate + L-Ornithine <=> Orthophosphate + L-Citrulline (R01398, EC 2.1.3.3). Catalysed by ornithine carbamoyltransferase: argF (ABZO29_12795), argF (ABZO29_41105).
(4) L-Citrulline => N-(L-Arginino)succinate. ATP + L-Citrulline + L-Aspartate <=> AMP + Diphosphate + N-(L-Arginino)succinate (R01954, EC 6.3.4.5). Catalysed by argininosuccinate synthase: argG (ABZO29_42650).
(5) N-(L-Arginino)succinate => L-Arginine. N-(L-Arginino)succinate <=> Fumarate + L-Arginine (R01086, EC 4.3.2.1). Catalysed by argininosuccinate lyase: argH (ABZO29_36280).
(6) L-Arginine => CO2 + Ammonia. L-Arginine + 2 H2O <=> L-Ornithine + CO2 + 2 Ammonia (R13308, EC 3.5.3.27). Catalysed by arginine dihydrolase: ddaH (ABZO29_38730).

## Further reactions
N-Acetyl-L-glutamate => N-Acetyl-L-glutamate 5-phosphate. ATP + N-Acetyl-L-glutamate <=> ADP + N-Acetyl-L-glutamate 5-phosphate (R02649, EC 2.7.2.8). Catalysed by acetylglutamate kinase: argB (ABZO29_36215).
N-Acetyl-L-glutamate 5-phosphate => N-Acetyl-L-glutamate 5-semialdehyde. N-Acetyl-L-glutamate 5-semialdehyde + Orthophosphate + NADP+ <=> N-Acetyl-L-glutamate 5-phosphate + NADPH + H+ (R03443, EC 1.2.1.38). Catalysed by N-acetyl-gamma-glutamyl-phosphate reductase: argC (ABZO29_36205).
L-Glutamate <=> Ammonia. L-Glutamate + NADP+ + H2O <=> 2-Oxoglutarate + Ammonia + NADPH + H+ (R00248, EC 1.4.1.4). Catalysed by glutamate dehydrogenase (NADP+): gdhA (ABZO29_42915).
L-Glutamine => Ammonia. L-Glutamine + H2O <=> L-Glutamate + Ammonia (R00256, EC 3.5.1.2, 6.3.5.5). Catalysed by carbamoyl-phosphate synthase large subunit: carB; carbamoyl-phosphate synthase small subunit: carA; phosphoribosylformylglycinamidine synthase subunit PurQ / glutaminase: purQ (ABZO29_23365).
Urea-1-carboxylate => CO2. Urea-1-carboxylate + H2O <=> 2 CO2 + 2 Ammonia (R00005, EC 3.5.1.54). Catalysed by allophanate hydrolase: atzF (ABZO29_35950).

## Modules complete in this genome
Arginine biosynthesis, ornithine => arginine (M00844)
Ornithine-ammonia cycle (M00978)
